Pseudomonas mediterranea B21-060

Carbohydrate-active enzymes of this genome, by CAZy family (locus or protein name [GenBank protein]).
Taxonomy ID: 183795
Lineage: cellular organisms; Bacteria; Pseudomonadati; Pseudomonadota; Gammaproteobacteria; Pseudomonadales; Pseudomonadaceae; Pseudomonas; Pseudomonas fluorescens group
Glycoside Hydrolases (GH) in 32 proteins; GlycosylTransferases (GT) in 40 proteins; Polysaccharide Lyases (PL) in 4 proteins; Carbohydrate Esterases (CE) in 4 proteins; Auxiliary Activitys (AA) in 1 proteins; Carbohydrate-Binding Modules (CBM) in 10 proteins

GH3 (3): LOY71_07035 (BglX) [UZE02379.1]; LOY71_21085 (BglX) [UZD99991.1]; LOY71_09390 (NagZ) [UZE03632.1]
GH8 (1): LOY71_11250 (BcsZ) [UZE03644.1]
GH13 (5): LOY71_10815 (TreS) [UZE03083.1]; LOY71_12510 [UZE03401.1]; LOY71_10255 (TreS) [UZE02980.1]; LOY71_10250 [UZE02979.1]; LOY71_05065 (TreC) [UZE02004.1]
GH15 (1): LOY71_18010 [UZD99423.1]
GH19 (2): LOY71_06145 [UZE02211.1]; LOY71_05930 [UZE02170.1]
GH23 (3): LOY71_08575 [UZE02662.1]; LOY71_21255 (MltF) [UZE00025.1]; LOY71_09325 [UZE02803.1]
GH23+CBM50+CBM50 (1): LOY71_15495 [UZD98948.1]
GH32 (1): LOY71_12965 [UZE03489.1]
GH37 (1): LOY71_11845 (TreA) [UZE03275.1]
GH73 (1): LOY71_07900 (FlgJ) [UZE02537.1]
GH77 (1): LOY71_12515 (MalQ) [UZE03402.1]
GH102 (1): LOY71_24705 [UZE00659.1]
GH103 (2): LOY71_23060 (MltB) [UZE00353.1]; LOY71_23025 [UZE00347.1]
GH186 (3): LOY71_01865 [UZE01399.1]; LOY71_05240 [UZE02038.1]; LOY71_21080 [UZE03715.1]
GHnc (2): LOY71_18550 (MltG) [UZD99522.1]; LOY71_23055 [UZE00352.1]
GT1 (1): LOY71_15315 [UZD98914.1]
GT2 (11): LOY71_14120 [UZD98692.1]; LOY71_02225 [UZE01469.1]; LOY71_01870 (MdoH) [UZE01400.1]; LOY71_21470 (Alg8) [UZE03718.1]; LOY71_17470 [UZD99331.1]; LOY71_07845 [UZE02527.1]; LOY71_00725 (PgaC) [UZE01181.1]; LOY71_07920 [UZE02540.1]; LOY71_17475 [UZD99332.1]; LOY71_02440 [UZE01512.1]; LOY71_11240 (BcsA) [UZE03162.1]
GT2+GT2+GTnc (1): LOY71_07915 [UZE03616.1]
GT4 (8): LOY71_02415 [UZE01507.1]; LOY71_08450 [UZE02638.1]; LOY71_02435 [UZE01511.1]; LOY71_17460 [UZD99329.1]; LOY71_20820 [UZD99941.1]; LOY71_02385 [UZE01501.1]; LOY71_04340 [UZE01863.1]; LOY71_08460 [UZE02640.1]
GT5 (1): LOY71_12525 (GlgA) [UZE03404.1]
GT9 (2): LOY71_02375 (WaaF) [UZE01499.1]; LOY71_02380 (WaaC) [UZE01500.1]
GT19 (1): LOY71_05610 (LpxB) [UZE02109.1]
GT28 (1): LOY71_21625 (MurG) [UZE00094.1]
GT30 (1): LOY71_02505 (WaaA) [UZE01524.1]
GT35 (1): LOY71_01745 [UZE01376.1]
GT44 (1): LOY71_03065 [UZE01627.1]
GT51 (3): LOY71_25010 (MtgA) [UZE00716.1]; LOY71_02015 [UZE01429.1]; LOY71_22240 (MrcB) [UZE00201.1]
GT104 (1): LOY71_08670 (EarP) [UZE02681.1]
GT119 (2): LOY71_21630 (FtsW) [UZE03722.1]; LOY71_23065 (RodA) [UZE03736.1]
GT121 (2): LOY71_02445 [UZE03573.1]; LOY71_17465 [UZD99330.1]
GT133 (1): LOY71_08425 [UZE02633.1]
GTnc (1): LOY71_12855 [UZE03468.1]
PL5 (1): LOY71_21500 [UZE03721.1]
PL7 (3): LOY71_24620 [UZE00642.1]; LOY71_24625 [UZE00643.1]; LOY71_16695 [UZD99181.1]
CE4 (1): LOY71_19270 (PuuE) [UZD99654.1]
CE4+GH153 (1): LOY71_00720 (PgaB) [UZE01180.1]
CE9 (1): LOY71_21220 (NagA) [UZE00018.1]
CE11 (1): LOY71_21595 (LpxC) [UZE00088.1]
AA10+CBM73 (1): LOY71_02075 (GbpA) [UZE01441.1]
CBM13 (1): LOY71_00110 [UZE01067.1]
CBM48+GH13 (3): LOY71_10260 (GlgB) [UZE02981.1]; LOY71_12500 (GlgX) [UZE03399.1]; LOY71_12520 (TreZ) [UZE03403.1]
CBM50 (4): LOY71_05695 [UZE02125.1]; LOY71_00315 [UZE01107.1]; LOY71_02645 [UZE03575.1]; LOY71_01400 (LysM) [UZE01310.1]